Pathway: Glycolysis / Gluconeogenesis - Chromobacterium violaceum
KEGG pathway cvi00010
Organism: Chromobacterium violaceum (Prokaryotes > Bacteria > Betaproteobacteria > Chromobacterium)
Projected from a reference pathway through KEGG orthologs, so not all of it need apply to this organism.
Class: Metabolism > Carbohydrate metabolism

Glycolysis is the process of converting glucose into pyruvate and generating small amounts of ATP (energy) and NADH (reducing power). It is a central pathway that produces important precursor metabolites: six-carbon compounds of glucose-6P and fructose-6P and three-carbon compounds of glycerone-P, glyceraldehyde-3P, glycerate-3P, phosphoenolpyruvate, and pyruvate. Acetyl-CoA, another important precursor metabolite, is produced by oxidative decarboxylation of pyruvate. When the enzyme genes of this pathway are examined in completely sequenced genomes, the reaction steps of three-carbon compounds from glycerone-P to pyruvate form a conserved core module, which is found in almost all organisms and which sometimes contains operon structures in bacterial genomes. Gluconeogenesis is a synthesis pathway of glucose from noncarbohydrate precursors. It is essentially a reversal of glycolysis with minor variations of alternative paths.

## Pyruvate oxidation, pyruvate => acetyl-CoA (module M00307, complete in this genome)
1. Pyruvate + Thiamin diphosphate => 2-(alpha-Hydroxyethyl)thiamine diphosphate. Pyruvate + Thiamin diphosphate <=> 2-(alpha-Hydroxyethyl)thiamine diphosphate + CO2 (R00014, EC 1.2.4.1). Catalysed by pyruvate dehydrogenase E1 component: aceE (CV_0526).
2. 2-(alpha-Hydroxyethyl)thiamine diphosphate + Enzyme N6-(lipoyl)lysine <=> [Dihydrolipoyllysine-residue acetyltransferase] S-acetyldihydrolipoyllysine + Thiamin diphosphate (R03270, EC 1.2.4.1). Catalysed by pyruvate dehydrogenase E1 component: aceE.
3. [Dihydrolipoyllysine-residue acetyltransferase] S-acetyldihydrolipoyllysine <=> Acetyl-CoA + Enzyme N6-(dihydrolipoyl)lysine. Acetyl-CoA + Enzyme N6-(dihydrolipoyl)lysine <=> CoA + [Dihydrolipoyllysine-residue acetyltransferase] S-acetyldihydrolipoyllysine (R02569, EC 2.3.1.12). Catalysed by pyruvate dehydrogenase E2 component (dihydrolipoyllysine-residue acetyltransferase): aceF (CV_0527).
* Alternative to steps 1-3: Pyruvate => Acetyl-CoA. Pyruvate + CoA + NAD+ <=> Acetyl-CoA + CO2 + NADH + H+ (R00209, EC 1.2.1.104). Catalysed by pyruvate dehydrogenase E1 component: aceE; dihydrolipoyl dehydrogenase: lpdA1 (CV_0528), lpdA2 (CV_1074), CV_2037; pyruvate dehydrogenase E2 component (dihydrolipoyllysine-residue acetyltransferase): aceF.
4. Enzyme N6-(dihydrolipoyl)lysine <=> Enzyme N6-(lipoyl)lysine. Enzyme N6-(dihydrolipoyl)lysine + NAD+ <=> Enzyme N6-(lipoyl)lysine + NADH + H+ (R07618, EC 1.8.1.4). Catalysed by dihydrolipoyl dehydrogenase: lpdA1, lpdA2, CV_2037.

## Glycolysis (Embden-Meyerhof pathway), glucose => pyruvate (module M00001, partly present)
1. alpha-D-Glucose => alpha-D-Glucose 6-phosphate. ATP + alpha-D-Glucose <=> ADP + alpha-D-Glucose 6-phosphate (R01786, EC 2.7.1.2). Catalysed by glucokinase: glk (CV_0147).
2. alpha-D-Glucose 6-phosphate <=> D-Fructose 6-phosphate (R13199, EC 5.3.1.9). Catalysed by glucose-6-phosphate isomerase: pgi2 (CV_0149), pgi1 (CV_2369).
3. D-Fructose 6-phosphate => D-Fructose 1,6-bisphosphate. ATP + D-Fructose 6-phosphate <=> ADP + D-Fructose 1,6-bisphosphate (R00756, EC 2.7.1.11). Catalysed by ATP-dependent phosphofructokinase / diphosphate-dependent phosphofructokinase: pfkA (CV_1745).
4. D-Fructose 1,6-bisphosphate <=> Glycerone phosphate + D-Glyceraldehyde 3-phosphate (R01068, EC 4.1.2.13). Catalysed by fructose-bisphosphate aldolase, class II: agaY (CV_0187).
5. Glycerone phosphate <=> D-Glyceraldehyde 3-phosphate. D-Glyceraldehyde 3-phosphate <=> Glycerone phosphate (R01015, EC 5.3.1.1). Catalysed by triosephosphate isomerase (TIM): tpiA (CV_0939).
6. D-Glyceraldehyde 3-phosphate <=> 3-Phospho-D-glyceroyl phosphate. D-Glyceraldehyde 3-phosphate + Orthophosphate + NAD+ <=> 3-Phospho-D-glyceroyl phosphate + NADH + H+ (R01061, EC 1.2.1.12). Catalysed by glyceraldehyde 3-phosphate dehydrogenase (phosphorylating): CV_0190, gapA (CV_0560).
7. 3-Phospho-D-glyceroyl phosphate <=> 3-Phospho-D-glycerate. ATP + 3-Phospho-D-glycerate <=> ADP + 3-Phospho-D-glyceroyl phosphate (R01512, EC 2.7.2.3). Catalysed by phosphoglycerate kinase: pgk (CV_0189).
8. 3-Phospho-D-glycerate <=> 2-Phospho-D-glycerate. 2-Phospho-D-glycerate <=> 3-Phospho-D-glycerate (R01518, EC 5.4.2.11, 5.4.2.12). Catalysed by 2,3-bisphosphoglycerate-independent phosphoglycerate mutase: pgm (CV_3352); 2,3-bisphosphoglycerate-dependent phosphoglycerate mutase: gpmB (CV_3211).
9. 2-Phospho-D-glycerate <=> Phosphoenolpyruvate. Reaction R00658. No gene is listed for this step.
10. Phosphoenolpyruvate => Pyruvate. ATP + Pyruvate <=> ADP + Phosphoenolpyruvate (R00200, EC 2.7.1.40). Catalysed by pyruvate kinase: pykF (CV_0249).

## Further reactions
* D-Fructose 1,6-bisphosphate => D-Fructose 6-phosphate. D-Fructose 1,6-bisphosphate + H2O <=> D-Fructose 6-phosphate + Orthophosphate (R00762, EC 3.1.3.11). Catalysed by fructose-1,6-bisphosphatase I: fbp (CV_2427).
* alpha-D-Glucose <=> beta-D-Glucose (R01602, EC 5.1.3.3). Catalysed by aldose 1-epimerase: galM (CV_1395).
* beta-D-Glucose => beta-D-Glucose 6-phosphate. ATP + beta-D-Glucose <=> ADP + beta-D-Glucose 6-phosphate (R01600, EC 2.7.1.2). Catalysed by glucokinase: glk.
* alpha-D-Glucose 6-phosphate <=> beta-D-Glucose 6-phosphate (R02739, EC 5.1.3.15, 5.3.1.9). Catalysed by glucose-6-phosphate 1-epimerase: CV_0318; glucose-6-phosphate isomerase: pgi2, pgi1.
* alpha-D-Glucose 6-phosphate <=> beta-D-Fructose 6-phosphate (R02740, EC 5.3.1.9). Catalysed by glucose-6-phosphate isomerase: pgi2, pgi1.
* D-Fructose 6-phosphate <=> D-Fructose 1,6-bisphosphate. Diphosphate + D-Fructose 6-phosphate <=> Orthophosphate + D-Fructose 1,6-bisphosphate (R00764, EC 2.7.1.90). Catalysed by ATP-dependent phosphofructokinase / diphosphate-dependent phosphofructokinase: pfkA.
* Pyruvate <=> Phosphoenolpyruvate. ATP + Pyruvate + H2O <=> AMP + Phosphoenolpyruvate + Orthophosphate (R00199, EC 2.7.9.2). Catalysed by pyruvate, water dikinase: ppsA (CV_3709).
* Acetate => Acetyl-CoA. ATP + Acetate + CoA <=> AMP + Diphosphate + Acetyl-CoA (R00235, EC 6.2.1.1). Catalysed by acetyl-CoA synthetase: acsA (CV_3282).
* Acetaldehyde <=> Acetate. Acetaldehyde + NADP+ + H2O <=> Acetate + NADPH + H+ (R00711, EC 1.2.1.-). Catalysed by aldehyde dehydrogenase: aldB (CV_0393).
* Ethanol <=> Acetaldehyde. Ethanol + NAD+ <=> Acetaldehyde + NADH + H+ (R00754, EC 1.1.1.1). Catalysed by S-(hydroxymethyl)glutathione dehydrogenase / alcohol dehydrogenase: adhC (CV_0740); acetaldehyde dehydrogenase / alcohol dehydrogenase: adhE (CV_1137); alcohol dehydrogenase: CV_2728.
* D-Glucose 1-phosphate => alpha-D-Glucose. D-Glucose 1-phosphate + H2O <=> alpha-D-Glucose + Orthophosphate (R00947, EC 3.1.3.10). Catalysed by glucose-1-phosphatase: CV_1591.
* D-Glucose 1-phosphate <=> alpha-D-Glucose 6-phosphate (R00959, EC 5.4.2.2). Catalysed by phosphomannomutase / phosphoglucomutase: algC (CV_2172).
* D-Glucose => alpha-D-Glucose 6-phosphate. Protein N(pi)-phospho-L-histidine + D-Glucose <=> Protein histidine + alpha-D-Glucose 6-phosphate (R02738, EC 2.7.1.199). Catalysed by glucose PTS system EIICB or EIICBA component: ptsG (CV_0979).
* Salicin 6-phosphate => beta-D-Glucose 6-phosphate. Salicin 6-phosphate + H2O <=> Salicyl alcohol + beta-D-Glucose 6-phosphate (R05134, EC 3.2.1.86). Catalysed by 6-phospho-beta-glucosidase: bglB (CV_1272).
* Arbutin 6-phosphate => beta-D-Glucose 6-phosphate. Arbutin 6-phosphate + H2O <=> Hydroquinone + beta-D-Glucose 6-phosphate (R05133, EC 3.2.1.86). Catalysed by 6-phospho-beta-glucosidase: bglB.

## Modules complete in this genome
* Pyruvate oxidation, pyruvate => acetyl-CoA (M00307)
